Organism: Acer truncatum
Source: MapMan bin assignment (PLAZA 5.0)

Isochorismate synthase (1):
Atru.chr9.2308

MapMan bin: Phytohormone action > salicylic acid > biosynthesis
Identifier: 11.8.1
Parent bin: Phytohormone action > salicylic acid
Child terms with annotated genes: Phytohormone action > salicylic acid > biosynthesis > isochorismate synthase (1)
